CMP-3-deoxy-D-manno-octulosonate biosynthesis in Wenzhouxiangella limi

Class: Nucleotide-sugar biosynthesis. Proteins placed by automatic annotation (unreviewed entries).

Sub-pathway: CMP-3-deoxy-D-manno-octulosonate from 3-deoxy-D-manno-octulosonate and CTP
Step 1 of 1: 3-deoxy-manno-octulosonate cytidylyltransferase (EC 2.7.7.38). Genes: kdsB (G3I74_02780, A0A845US36)
  3-deoxy-alpha-D-manno-oct-2-ulosonate + CTP = CMP-3-deoxy-beta-D-manno-octulosonate + diphosphate [RHEA:23448]
